EMBL GEMs Nautilia profundicola AmH: Lipopolysaccharide Biosynthesis / Recycling
Organism: Nautilia profundicola AmH
32 reactions and 19 genes.
The model file names no subsystems; reactions are grouped by the subsystem or pathway that their identifiers have in BiGG, VMH, KEGG or MetaCyc, so a group may be only a fragment of its pathway.

reaction | equation | compartment | EC | gene rule | PMID
KDOPS: 3-deoxy -D-manno-octulosonic -acid 8-phosphate synthase | D-Arabinose 5-phosphate + H2O + Phosphoenolpyruvate → 3-Deoxy-D-manno-octulosonate 8-phosphate + Phosphate | cytosol | 2.5.1.55 | WP_015901887.1 | -
KDOPP: 3-deoxy-manno-octulosonate-8-phosphatase | H2O + 3-Deoxy-D-manno-octulosonate 8-phosphate → 3-Deoxy-D-manno-2-octulosonate + Phosphate | cytosol | 3.1.3.45 | WP_012663738.1 | -
S7PI: Sedoheptulose 7-phosphate isomerase | Sedoheptulose 7-phosphate → D-Glycero-D-manno-heptose 7-phosphate | cytosol | 5.3.1.28 | WP_015902334.1 | -
GMHEPK: D-glycero-D-manno-heptose 7-phosphate kinase | ATP + D-Glycero-D-manno-heptose 7-phosphate → ADP + D-Glycero-D-manno-heptose 1,7-bisphosphate + H+ | cytosol | - | WP_012663911.1 or WP_015902580.1 | -
GMHEPPA: D-glycero-D-manno-heptose 1,7-bisphosphate phosphatase | D-Glycero-D-manno-heptose 1,7-bisphosphate + H2O → D-Glycero-D-manno-heptose 1-phosphate + Phosphate | cytosol | - | WP_015902342.1 | -
GMHEPAT: D-glycero-D-manno-hepose 1-phosphate adenyltransferase | ATP + D-Glycero-D-manno-heptose 1-phosphate + H+ → ADP-D-glycero-D-manno-heptose + Diphosphate | cytosol | 2.7.7.70 | WP_012663911.1 or WP_015902580.1 | -
AGMHE: ADP-D-glycero-D-manno-heptose epimerase | ADP-D-glycero-D-manno-heptose → ADP-L-glycero-D-manno-heptose | cytosol | 5.1.3.20 | WP_012663720.1 | -
HEPT1: Heptosyltransferase I (LPS core synthesis) | ADP-L-glycero-D-manno-heptose + KDO(2)-lipid (A) → ADP + H+ + Heptosyl-kdo2-lipidA | cytosol | 2.4 | WP_012663668.1 | -
HEPT2: Heptosyltransferase II (LPS core synthesis) | ADP-L-glycero-D-manno-heptose + Heptosyl-kdo2-lipidA → ADP + H+ + Heptosyl-heptosyl-kdo2-lipidA | cytosol | 2 | WP_012663535.1 | -
GLCTR4: Glucosyltransferase (LPS core synthesis) (glucosyl-(1->4Hep1)-heptosyl-(1->3)-heptosyl-(1->5)-kdo2-lipidA) | Heptosyl-heptosyl-kdo2-lipidA + UDPglucose → H+ + UDP + Glucosyl-heptosyl-heptosyl-kdo2-lipidA | cytosol | - | WP_012663468.1 | -
HEPT5: Heptosyltransferase (LPS core synthesis) (heptosyl-(1->3Hep2)-glucosyl-(1->4Hep1)-heptosyl-(1->3)-heptosyl-(1->5)-kdo2-lipidA) | ADP-L-glycero-D-manno-heptose + Glucosyl-heptosyl-heptosyl-kdo2-lipidA → ADP + H+ + Heptosyl-glucosyl-heptosyl-heptosyl-kdo2-lipidA | cytosol | - | - | -
GM1LIPAabcpp: Geobacter metallireucens modelified lipid A transport via ABC system (periplasm) | ATP [cytosol] + H2O [cytosol] + Heptosyl-glucosyl-heptosyl-heptosyl-kdo2-lipidA [cytosol] → ADP [cytosol] + H+ [cytosol] + Phosphate [cytosol] + Heptosyl-glucosyl-heptosyl-heptosyl-kdo2-lipidA [periplasm] | several | - | WP_015901748.1 | -
LA4NTGM1pp: 4-amino-4-deoxy-L-arabinotransferase (LPS lipid A modification, periplasmic face of membrane)) | Undecaprenyl phosphate-4-amino-4-deoxy-L-arabinose + Heptosyl-glucosyl-heptosyl-heptosyl-kdo2-lipidA → Undecaprenyl phosphate + 4-Amino-4-deoxy-L-arabinose modified core oligosaccharide lipid A (G. metallireducens, variant 1) | periplasm | - | - | -
GM1LIPAabctex: G. metallireducens core lipid A transport via ABC system (periplasm to extracellular) | ATP [cytosol] + H2O [cytosol] + 4-Amino-4-deoxy-L-arabinose modified core oligosaccharide lipid A (G. metallireducens, variant 1) [periplasm] → ADP [cytosol] + H+ [cytosol] + Phosphate [cytosol] + 4-Amino-4-deoxy-L-arabinose modified core oligosaccharide lipid A (G. metallireducens, variant 1) [extracellular space] | several | - | - | -
UDCPPtppi: Undecaprenyl phosphate transport (cytoplasm to periplasm) | Undecaprenyl phosphate [periplasm] → Undecaprenyl phosphate [cytosol] | several | - | - | -
UAGAAT: UDP-N-acetylglucosamine acyltransferase | (R)-3-Hydroxytetradecanoyl-[acyl-carrier protein] + UDP-N-acetyl-D-glucosamine ⇌ Acyl carrier protein + UDP-3-O-(3-hydroxytetradecanoyl)-N-acetylglucosamine | cytosol | 2.3.1.129 | WP_015902816.1 or (WP_015902737.1 and WP_015902816.1) | -
UHGADA: UDP-3-O-acetylglucosamine deacetylase | H2O + UDP-3-O-(3-hydroxytetradecanoyl)-N-acetylglucosamine → Acetate + UDP-3-O-(3-hydroxytetradecanoyl)-D-glucosamine | cytosol | 3.5.1.108 | - | -
U23GAAT: UDP-3-O-(3-hydroxymyristoyl)glucosamine acyltransferase | (R)-3-Hydroxytetradecanoyl-[acyl-carrier protein] + UDP-3-O-(3-hydroxytetradecanoyl)-D-glucosamine → Acyl carrier protein + H+ + UDP-2,3-bis(3-hydroxytetradecanoyl)glucosamine | cytosol | 2.3.1.191 | - | -
LPADSS: Lipid A disaccaride synthase | 2,3-Bis(3-hydroxytetradecanoyl)-beta-D-glucosaminyl 1-phosphate + UDP-2,3-bis(3-hydroxytetradecanoyl)glucosamine → H+ + Lipid A Disaccharide + UDP | cytosol | 2.4.1.182 | - | -
TDSK: Tetraacyldisaccharide 4'kinase | ATP + Lipid A Disaccharide → ADP + H+ + 2,3,2'3'-Tetrakis(beta-hydroxymyristoyl)-D-glucosaminyl-1,6-beta-D-glucosamine 1,4'-bisphosphate | cytosol | 2.7.1.130 | WP_012663860.1 | -
MOAT: 3-deoxy-D-manno-octulosonic acid transferase | CMP-3-deoxy-D-manno-octulosonate + 2,3,2'3'-Tetrakis(beta-hydroxymyristoyl)-D-glucosaminyl-1,6-beta-D-glucosamine 1,4'-bisphosphate → CMP + H+ + KDO-lipid IV(A) | cytosol | 2.4.99.12 | - | -
MOAT2: 3-deoxy-D-manno-octulosonic acid transferase | CMP-3-deoxy-D-manno-octulosonate + KDO-lipid IV(A) → CMP + H+ + KDO(2)-lipid IV(A) | cytosol | 2.4.99.13 | - | -
EDTXS1: Endotoxin Synthesis (lauroyl transferase) | Dodecanoyl-ACP (n-C12:0ACP) + KDO(2)-lipid IV(A) → Acyl carrier protein + KDO(2)-lipid IV(A) with laurate | cytosol | 2.3.1.241 | WP_015901915.1 | -
EDTXS2: Endotoxin Synthesis (myristoyl transferase) | KDO(2)-lipid IV(A) with laurate + Myristoyl-ACP (n-C14:0ACP) → Acyl carrier protein + KDO(2)-lipid (A) | cytosol | 2.3.1.243 | - | -
LIPAabcpp: Lipid A transport via ABC system (periplasm) | ATP [cytosol] + H2O [cytosol] + KDO(2)-lipid (A) [cytosol] → ADP [cytosol] + H+ [cytosol] + Phosphate [cytosol] + KDO(2)-lipid (A) [periplasm] | several | - | WP_012663823.1 or WP_015901748.1 | -
PETNT161pp: Phosphoethanolamine transferase (c-C16:1) | KDO(2)-lipid (A) + Phosphatidylethanolamine (dihexadec-9enoyl, n-C16:1) → 1,2-Diacyl-sn-glycerol (dihexadec-9-enoyl, n-C16:1) + Phosphoethanolamine KDO(2)-lipid (A) | periplasm | - | WP_015902001.1 | -
ENLIPAtex: Phosphoethanolamine lipid A transport via vector (periplasm to extracellular) | Phosphoethanolamine KDO(2)-lipid (A) [periplasm] → Phosphoethanolamine KDO(2)-lipid (A) [extracellular space] | several | - | - | -
PETNT181pp: Phosphoethanolamine transferase (c-C16:1) | KDO(2)-lipid (A) + Phosphatidylethanolamine (dioctadec-11-enoyl, n-C18:1) → 1,2-Diacyl-sn-glycerol (dioctadec-11-enoyl, n-C18:1) + Phosphoethanolamine KDO(2)-lipid (A) | periplasm | - | WP_015902001.1 | -
USHD: UDP-sugar hydrolase | H2O + UDP-2,3-bis(3-hydroxytetradecanoyl)glucosamine → 2 H+ + 2,3-Bis(3-hydroxytetradecanoyl)-beta-D-glucosaminyl 1-phosphate + UMP | cytosol | 3.6.1.54 | WP_015902027.1 | -
UDPGDC: UDP-glucuronate C-4'' decarboxylase | Nicotinamide adenine dinucleotide + UDP-D-glucuronate → CO2 + Nicotinamide adenine dinucleotide - reduced + UDP-4-keto-pyranose | cytosol | 1.1.1.305 | - | -
UDPKAAT: UDP-4''-ketopentose:UDP-4-amino-4-deoxy-L-arabinose aminotransferase | L-Glutamate + UDP-4-keto-pyranose ⇌ 2-Oxoglutarate + Uridine 5''-diphospho-{beta}-4-deoxy-4-amino-L-arabinose | cytosol | 2.6.1.87 | WP_012664001.1 | -
ULA4Ntppi: Transport (cytoplasm to periplasm) | Undecaprenyl phosphate-4-amino-4-deoxy-L-arabinose [cytosol] → Undecaprenyl phosphate-4-amino-4-deoxy-L-arabinose [periplasm] | several | - | - | -